Path2Models BMID000000141455: Biosynthesis of unsaturated fatty acids
Organism: Apis mellifera
14 reactions and 15 genes.
The model assigns no subsystems; reactions are grouped by the KEGG pathway of their KEGG reaction, so a group may be only a fragment of its pathway. Arrows are two-way because the pipeline did not curate directions.

1. R07762, EC 2.3.1.179, 2.3.1.199, 2.3.1.41
   CO(2) + 3-Oxostearoyl-[acp] + holo-[acyl-carrier protein] <-> carboxyacetyl-[acyl-carrier protein] + palmitoyl-[acyl-carrier protein]  (intracellular)
   Genes: LOC413655

2. Palmitoyl-CoA hydrolase, EC 3.1.2.2, 3.1.2.22
   H2O + palmitoyl-CoA <-> H(+) + palmitate + CoA  (intracellular)
   Genes: Ppt2 or Ppt1 or Acsl or LOC412541 or bgm

3. R07952, EC 1.1.1.211
   H(+) + NADH(2-) + (6Z,9Z,12Z,15Z,18Z)-3-Oxotetracosapenta-6,9,12,15,18-enoyl-CoA <-> NAD(+) + (6Z,9Z,12Z,15Z,18Z)-3-Hydroxytetracosapenta-6,9,12,15,18-enoyl-CoA  (intracellular)
   Genes: Mtpalpha

4. R07951, EC 4.2.1.-
   H2O + (2E,6Z,9Z,12Z,15Z,18Z)-Tetracosahexa-2,6,9,12,15,18-enoyl-CoA <-> (6Z,9Z,12Z,15Z,18Z)-3-Hydroxytetracosapenta-6,9,12,15,18-enoyl-CoA  (intracellular)
   Genes: Mtpalpha

5. R07765, EC 1.3.1.93
   H(+) + NADH(2-) + (2E)-Octadecenoyl-[acp] <-> Octadecanoyl-[acyl-carrier protein] + NAD(+)  (intracellular)
   Genes: LOC725146

6. Acyl-[acyl-carrier-protein],hydrogen-donor:oxygen oxidoreductase, EC 1.14.19.2
   Oleoyl-[acyl-carrier protein] + 2 H2O + an oxidized electron acceptor <-> Octadecanoyl-[acyl-carrier protein] + AH2 + dioxygen  (intracellular)
   Genes: LOC412166 or LOC551527 or LOC552176 or LOC727166

7. steroyl-CoA,hydrogen-donor:oxygen oxidoreductase, EC 1.14.19.1
   2 H(+) + 2 ferrocytochrome b5 + stearoyl-CoA(4-) + dioxygen <-> 2 ferricytochrome b5 + 2 H2O + oleoyl-CoA(4-)  (intracellular)
   Genes: LOC412166 or LOC551527 or LOC552176 or LOC727166

8. R07936, EC 1.1.1.211
   H(+) + NADH(2-) + (6Z,9Z,12Z,15Z,18Z,21Z)-3-Oxotetracosahexa-6,9,12,15,18,21-enoyl-CoA <-> NAD(+) + (6Z,9Z,12Z,15Z,18Z,21Z)-3-Hydroxytetracosahexa-6,9,12,15,18,21- enoyl-CoA  (intracellular)
   Genes: Mtpalpha

9. R07935, EC 4.2.1.-, 4.2.1.74
   H2O + (2E,6Z,9Z,12Z,15Z,18Z,21Z)-Tetracosahepta-2,6,9,12,15,18,21-enoyl- CoA <-> (6Z,9Z,12Z,15Z,18Z,21Z)-3-Hydroxytetracosahexa-6,9,12,15,18,21- enoyl-CoA  (intracellular)
   Genes: Mtpalpha

10. R07950, EC 1.3.3.6
   FAD + (6Z,9Z,12Z,15Z,18Z)-Tetracosapentaenoyl-CoA <-> FADH2 + (2E,6Z,9Z,12Z,15Z,18Z)-Tetracosahexa-2,6,9,12,15,18-enoyl-CoA  (intracellular)
   Genes: LOC412020 or LOC552757

11. R07760, EC 4.2.1.-, 4.2.1.134, 4.2.1.17, 4.2.1.74
   H2O + trans-2-octadecenoyl-CoA(4-) <-> 3-hydroxyoctadecanoyl-CoA(4-)  (intracellular)
   Genes: Hacd1

12. R07764, EC 4.2.1.134
   H2O + (2E)-Octadecenoyl-[acp] <-> 3-Hydroxyoctadecanoyl-[acp]  (intracellular)
   Genes: Hacd1

13. R07761, EC 1.3.1.-, 1.3.1.38
   H(+) + NADPH + trans-2-octadecenoyl-CoA(4-) <-> stearoyl-CoA(4-) + NADP(+)  (intracellular)
   Genes: LOC725146

14. R07934, EC 1.3.3.6
   FAD + (6Z,9Z,12Z,15Z,18Z,21Z)-Tetracosahexaenoyl-CoA <-> FADH2 + (2E,6Z,9Z,12Z,15Z,18Z,21Z)-Tetracosahepta-2,6,9,12,15,18,21-enoyl- CoA  (intracellular)
   Genes: LOC412020 or LOC552757